Organism: Labrus bergylta. Proteins placed by automatic annotation (unreviewed entries).

Sub-pathway: betaine aldehyde from choline (cytochrome c reductase route)
Step 1 of 1: choline dehydrogenase (EC 1.1.99.1). Genes: ENSLBEG00000009473.1 (A0A3Q3LV35)
  choline + A = betaine aldehyde + AH2 [RHEA:17433]

Pathway: betaine biosynthesis via choline pathway (amine and polyamine biosynthesis) in Labrus bergylta.
